Organism: Rattus norvegicus (translated from human by orthology)
Evidence: text mining, prediction, high-throughput screens or automatic expansion of pathway diagrams; not curated as such by hand

Text-mined or predicted regulation:
- Transcription factors without a cited paper, each regulates transcription of [this gene product]: A0A8I5ZMQ8, Foxa1, Gata2 [PAZAR, DoRothEA confidence D]

Target: A0A8I6B2H5
Identifier: A0A8I6B2H5